UDP-alpha-D-xylose biosynthesis in Oryza barthii

Class: Nucleotide-sugar biosynthesis. Proteins placed by automatic annotation (unreviewed entries).

Sub-pathway: UDP-alpha-D-xylose from UDP-alpha-D-glucuronate
Step 1 of 1: UDP-glucuronate decarboxylase (EC 4.1.1.35). Genes: OBART03G12480 (A0A0D3FGV8), OBART03G12730 (A0A0D3FGY8)
  UDP-alpha-D-glucuronate + H(+) = UDP-alpha-D-xylose + CO2 [RHEA:23916]

Not placed at a step:
Other members. Genes: OBART01G13180 (A0A0D3EN31), OBART05G13490 (A0A0D3G6N3), OBART07G05000 (A0A0D3GMX7), OBART07G26090 (A0A0D3GUW1)
